Organism: Secale cereale
Source: MapMan bin assignment (PLAZA 5.0)

Genes assigned to this bin (8):
GWHGASIY008106, GWHGASIY029159, GWHGASIY013259, GWHGASIY029161, GWHGASIY013808, GWHGASIY002122, GWHGASIY020771, GWHGASIY029554

MapMan bin: Chromatin organisation > nucleosome remodeling > ISWI chromatin remodeling complexes > ISWI-CDD complex > component DDR
Identifier: 12.4.2.4.1
Parent bin: Chromatin organisation > nucleosome remodeling > ISWI chromatin remodeling complexes > ISWI-CDD complex
